N(7)-methylguanine-tRNA biosynthesis in Paludibacter jiangxiensis

Class: tRNA modification. Proteins placed by automatic annotation (unreviewed entries).

Member: tRNA (guanine(46)-N(7))-methyltransferase (EC 2.1.1.33). Genes: trmB (PJIAN_1425, A0A170YIQ0)
  guanosine(46) in tRNA + S-adenosyl-L-methionine = N(7)-methylguanosine(46) in tRNA + S-adenosyl-L-homocysteine [RHEA:42708]
